Organism: Lotus japonicus
Source: MapMan bin assignment (PLAZA 5.0)

Genes assigned to this bin (1):
- Lj4g0021299

MapMan bin: Vesicle trafficking > post-Golgi trafficking > clathrin coated vesicle (CCV) machinery > AP-5 cargo adaptor complex > medium subunit mu (AP5M)
Identifier: 22.3.1.6.3
Parent bin: Vesicle trafficking > post-Golgi trafficking > clathrin coated vesicle (CCV) machinery > AP-5 cargo adaptor complex
